orofacial cleft 11
Mus musculus, Rat Genome Database disease ontology annotations

An orofacial cleft that has material basis in heterozygous mutation in the BMP4 gene on chromosome 14q22.

Identifier: DOID:0080404
Synonyms: nonsyndromic cleft lip with or without cleft palate 11; OFC11
Parent terms: is a orofacial cleft; is a cleft lip
Evidence codes: ISO sequence orthology

Genes annotated directly (1):
- Bmp4 (bone morphogenetic protein 4): ISO from CTD; ISO from OMIM; ISO from ClinVar PMID:19249007
